Organism: Leekyejoonella antrihumi. Proteins placed by automatic annotation (unreviewed entries).

Member: N-acetylmuramic acid 6-phosphate etherase (EC 4.2.1.126). Genes: murQ (FGL98_10360, A0A563E1F1)
  N-acetyl-D-muramate 6-phosphate + H2O = N-acetyl-D-glucosamine 6-phosphate + (R)-lactate [RHEA:26410]

Pathway: N-acetylmuramate degradation (amino-sugar metabolism) in Leekyejoonella antrihumi.
